AGORA2 Ureibacillus thermosphaericus str Thermo BF: Glycolysis/gluconeogenesis
Organism: Ureibacillus thermosphaericus str Thermo BF
20 reactions and 25 genes.

- Ethanol + Nicotinamide adenine dinucleotide <-> Acetaldehyde + proton + Nicotinamide adenine dinucleotide - reduced in the cytosol. alcohol dehydrogenase (ethanol) (EC 1.1.1.1, 1.1.1.71), encoded by (g.24961.CDS.1359 or g.24961.CDS.1441) or (g.24961.CDS.1441 or g.24961.CDS.1359).
- Acetaldehyde + Water + Nicotinamide adenine dinucleotide -> Acetate + 2 proton + Nicotinamide adenine dinucleotide - reduced in the cytosol. Aldehyde Dehydrogenase (Acetaldehyde, NAD) (EC 1.2.1.3, 1.2.1.5), encoded by g.24961.CDS.2387 or g.24961.CDS.1290 or g.24961.CDS.1786 or g.24961.CDS.1639.
- Acetate + ATP + Coenzyme A -> Acetyl-CoA + AMP + Diphosphate in the cytosol. Acetyl Coenzyme A Synthetase (EC 6.2.1.1), encoded by g.24961.CDS.830.
- S-Acetyldihydrolipoamide + Coenzyme A <-> Acetyl-CoA + dihydrolipoamide in the cytosol. pyruvate dehydrogenase (dihydrolipoamide) reversible (EC 2.3.1.12), encoded by g.24961.CDS.1119 or g.24961.CDS.67.
- dihydrolipoamide + Nicotinamide adenine dinucleotide -> proton + lipoamide + Nicotinamide adenine dinucleotide - reduced in the cytosol. pyruvate dehydrogenase (dihydrolipoamide dehydrogenase) (EC 1.8.1.4), encoded by g.24961.CDS.302 or g.24961.CDS.831 or g.24961.CDS.1756 or g.24961.CDS.139.
- D-Glycerate 2-phosphate <-> Water + Phosphoenolpyruvate in the cytosol. Enolase (EC 4.2.1.11), encoded by 1160707.3.1853_3.peg.
- ADP + proton + Phosphoenolpyruvate -> ATP + Pyruvate in the cytosol. Pyruvate Kinase (EC 2.7.1.40), encoded by 1160707.3.378_36.peg.
- ATP + D-Tagatose 6-phosphate -> ADP + proton + D-Tagatose 1,6-biphosphate in the cytosol. Phosphofructokinase (EC 2.7.1.11), encoded by g.24961.CDS.18.
- 3-Phospho-D-glycerate + ATP <-> 3-Phospho-D-glyceroyl phosphate + ADP in the cytosol. Phosphoglycerate Kinase (EC 2.7.2.3), encoded by 1160707.3.1856_30.peg.
- 3-Phospho-D-glyceroyl phosphate <-> 2,3-bisphosphonato-D-glycerate(5-) + proton in the cytosol. Diphosphoglyceromutase (EC 5.4.2.4), encoded by g.24961.CDS.2565.
- Glyceraldehyde 3-phosphate + Nicotinamide adenine dinucleotide + hydrogenphosphate <-> 3-Phospho-D-glyceroyl phosphate + proton + Nicotinamide adenine dinucleotide - reduced in the cytosol. Glyceraldehyde-3-Phosphate Dehydrogenase (EC 1.2.1.12, 1.2.1.59), encoded by 1160707.3.1857_11.peg.
- D-Glucose 1-phosphate <-> D-Glucose 6-phosphate in the cytosol. Phosphoglucomutase (EC 5.4.2.2, 5.4.2.5, 5.4.2.8), no gene assigned.
- D-Glucose 6-phosphate <-> beta-D-glucose 6-phosphate in the cytosol. alpha-D-Glucose 6-phosphate ketol-isomerase (EC 5.3.1.9), encoded by g.24961.CDS.592.
- beta-D-glucose 6-phosphate <-> D-Fructose 6-phosphate in the cytosol. beta-D-Glucose 6-phosphate ketol-isomerase (EC 5.3.1.9), encoded by g.24961.CDS.592.
- ATP + D-Fructose 6-phosphate -> ADP + D-Fructose 1,6-bisphosphate + proton in the cytosol. Phosphofructokinase (EC 2.7.1.11), encoded by 1160707.3.377_22.peg.
- D-Fructose 1,6-bisphosphate <-> Dihydroxyacetone phosphate + Glyceraldehyde 3-phosphate in the cytosol. Fructose-Bisphosphate Aldolase (EC 4.1.2.13), encoded by 1160707.3.507_5.peg.
- Dihydroxyacetone phosphate <-> Glyceraldehyde 3-phosphate in the cytosol. Triose-Phosphate Isomerase (EC 5.3.1.1), encoded by 1160707.3.1855_45.peg.
- D-Fructose 1,6-bisphosphate + Water -> D-Fructose 6-phosphate + hydrogenphosphate in the cytosol. Fructose-Bisphosphatase (EC 3.1.3.11), encoded by 1160707.3.504_10.peg.
- D-Glucose 6-phosphate <-> D-Fructose 6-phosphate in the cytosol. Glucose-6-Phosphate Isomerase (EC 5.3.1.9), encoded by 1160707.3.418_27.peg.
- D-Glyceraldehyde + Water + Nicotinamide adenine dinucleotide <-> D-glycerate + 2 proton + Nicotinamide adenine dinucleotide - reduced in the cytosol. D-Glyceraldehyde:NAD+ Oxidoreductase Ec:1.2.1.3, encoded by g.24961.CDS.1290 or g.24961.CDS.2387 or g.24961.CDS.1786 or g.24961.CDS.1639.